Vesicle trafficking > post-Golgi trafficking > target membrane fusion > regulation > regulatory ATPase (NSF/SEC18)
Allium sativum, MapMan bin assignment (PLAZA 5.0)

Identifier: 22.3.5.2.4
Parent bin: Vesicle trafficking > post-Golgi trafficking > target membrane fusion > regulation

Genes assigned to this bin (1):
- Asa4G01496
